Xylan Metabolism in bacterium JKG1
Subsystem of EMBL GEMs bacterium JKG1, a genome-scale metabolic model of bacterium JKG1. It holds 6 reactions and 3 genes.
The model file names no subsystems; reactions are grouped by the subsystem or pathway that their identifiers have in BiGG, VMH, KEGG or MetaCyc, so a group may be only a fragment of its pathway.

1. Alpha-glucuronidase, de-branching xylan (GLCURS1)
   H2O + Xylan (4 backbone units, 1 glcur side chain) <=> D-Glucuronate + Xylotetraose  (cytosol)

2. Exo-xylosidase (XYLOS1)
   3 H2O + Xylotetraose <=> 4 D-Xylose  (cytosol)
   Genes: WP_029215024.1

3. Exo-xylosidase (XYLOS2)
   2 H2O + Xylotriose <=> 3 D-Xylose  (cytosol)
   Genes: WP_029215024.1

4. Exo-xylosidase (XYLOS3)
   H2O + Xylobiose <=> 2 D-Xylose  (cytosol)
   Genes: WP_029215024.1

5. Xylanase (endo-acting) (extracellular) (XYL2e)
   H2O + Xylan (12 backbone units, 3 glcur side chain) => Xylan (4 backbone units, 1 glcur side chain) + Xylan (8 backbone units, 2 glcur side chain)  (extracellular space)
   Genes: WP_025745729.1 or WP_081752460.1

6. Xylanase (endo-acting) (extracellular) (XYLe)
   H2O + Xylan (8 backbone units, 2 glcur side chain) => 2 Xylan (4 backbone units, 1 glcur side chain)  (extracellular space)
   Genes: WP_025745729.1 or WP_081752460.1

Genes: WP_025745729.1, WP_081752460.1, WP_029215024.1